Organism: Aspergillus wentii DTO 134E9. Proteins placed by automatic annotation (unreviewed entries).

Other members. Genes: ASPWEDRAFT_45876 (A0A1L9R5Y5), ASPWEDRAFT_119376 (A0A1L9R9Q4), ASPWEDRAFT_112507 (A0A1L9RHS3), ASPWEDRAFT_52033 (A0A1L9RMV4), ASPWEDRAFT_33441 (A0A1L9RZ66), ASPWEDRAFT_64258 (A0A1L9S1A6)

Pathway: N-glycan degradation (glycan metabolism) in Aspergillus wentii DTO 134E9.
